Terpenoid backbone biosynthesis in Clostridium acetobutylicum ATCC 824
Subsystem of AGORA2 Clostridium acetobutylicum ATCC 824, a genome-scale metabolic model of Clostridium acetobutylicum ATCC 824, version 2.01. It holds 13 reactions and 8 genes.

1. 1-deoxy-D-xylulose 5-phosphate synthase, EC 4.1.3.37
   Glyceraldehyde 3-phosphate + H+ + Pyruvate -> CO2 + 1-deoxy-D-xylulose 5-phosphate  (cytosol)
   Genes: 272562.8.106.peg or 272562.8.2281.peg
   MetaNetX MNXR55306

2. 1-deoxy-D-xylulose reductoisomerase, reversible, EC 1.1.1.267
   1-deoxy-D-xylulose 5-phosphate + H+ + NADPH <-> 2-C-methyl-D-erythritol 4-phosphate + NADP+  (cytosol)
   Genes: g.602.peg.1074
   MetaNetX MNXR1818

3. 2-C-methyl-D-erythritol 4-phosphate cytidylyltransferase, EC 2.7.7.60
   2-C-methyl-D-erythritol 4-phosphate + CTP + H+ -> 4-(cytidine 5-diphospho)-2-C-methyl-D-erythritol + Diphosphate  (cytosol)
   Genes: g.602.peg.2264
   MetaNetX MNXR69431

4. 4-(cytidine 5-diphospho)-2-C-methyl-D-erythritol kinase, EC 2.7.1.148
   4-(cytidine 5-diphospho)-2-C-methyl-D-erythritol + ATP -> 2-phospho-4-(cytidine 5-diphospho)-2-C-methyl-D-erythritol + ADP + H+  (cytosol)
   Genes: g.602.peg.2475
   MetaNetX MNXR1102

5. 2-C-methyl-D-erythritol 2,4-cyclodiphosphate synthase, EC 4.6.1.12
   2-phospho-4-(cytidine 5-diphospho)-2-C-methyl-D-erythritol -> 2-C-methyl-D-erythritol 2,4-cyclodiphosphate + CMP  (cytosol)
   Genes: g.602.peg.3484
   MetaNetX MNXR3474

6. 2C-methyl-D-erythritol 2,4 cyclodiphosphate dehydratase, EC 1.17.7.1
   2-C-methyl-D-erythritol 2,4-cyclodiphosphate + NADH -> 1-hydroxy-2-methyl-2-(E)-butenyl 4-diphosphate + H2O + NAD+  (cytosol)
   Genes: g.602.peg.1279
   MetaNetX MNXR55700

7. 1-hydroxy-2-methyl-2-(E)-butenyl 4-diphosphate reductase (dmpp), EC 1.17.1.2
   1-hydroxy-2-methyl-2-(E)-butenyl 4-diphosphate + H+ + NADH -> Dimethylallyl diphosphate + H2O + NAD+  (cytosol)
   Genes: g.602.peg.1197
   MetaNetX MNXR68731

8. 4-hydroxy-3-methylbut-2-enyl diphosphate reductase (NADP), reversible, EC 1.17.1.2
   1-hydroxy-2-methyl-2-(E)-butenyl 4-diphosphate + H+ + NADPH <-> Dimethylallyl diphosphate + H2O + NADP+  (cytosol)
   Genes: g.602.peg.1197
   MetaNetX MNXR71767

9. 1-hydroxy-2-methyl-2-(E)-butenyl 4-diphosphate reductase (ipdp), EC 1.17.1.2
   1-hydroxy-2-methyl-2-(E)-butenyl 4-diphosphate + H+ + NADH -> H2O + Isopentenyl diphosphate + NAD+  (cytosol)
   Genes: g.602.peg.1197
   MetaNetX MNXR55660

10. all-trans-Heptaprenyltransferase, EC 2.5.1.90
   all-trans-Heptaprenyl diphosphate + Isopentenyl diphosphate -> all-trans-Octaprenyl diphosphate + Diphosphate  (cytosol)
   MetaNetX MNXR74518

11. trans-hexaprenyltranstransferase, EC 2.5.1.30
   all-trans-Hexaprenyl diphosphate + Isopentenyl diphosphate -> all-trans-Heptaprenyl diphosphate + Diphosphate  (cytosol)
   MetaNetX MNXR69238

12. Hexaprenyl-pyrophosphate-synthase, EC 2.5.1.83
   Farnesyl diphosphate + 3 Isopentenyl diphosphate -> all-trans-Hexaprenyl diphosphate + 3 Diphosphate  (cytosol)
   MetaNetX MNXR57406

13. isopentenyl-diphosphateNAD(P)+ oxidoreductase, EC 1.17.1.2
   1-hydroxy-2-methyl-2-(E)-butenyl 4-diphosphate + H+ + NADPH -> H2O + Isopentenyl diphosphate + NADP+  (cytosol)
   Genes: g.602.peg.1197
   MetaNetX MNXR57060

Genes: g.602.peg.2475, g.602.peg.1197, g.602.peg.1074, 272562.8.106.peg, 272562.8.2281.peg, g.602.peg.1279, g.602.peg.3484, g.602.peg.2264